Cholesterol biosynthesis in Dinoponera quadriceps

Class: Steroid biosynthesis. Proteins placed by automatic annotation (unreviewed entries).

Member: diphosphomevalonate decarboxylase (EC 4.1.1.33). Genes: LOC106750955 (A0A6P3YAY4)
  (R)-5-diphosphomevalonate + ATP = isopentenyl diphosphate + ADP + CO2 + phosphate [RHEA:23732]
